Acetyl-CoA biosynthesis in Nocardia nova SH22a

Class: Metabolic intermediate biosynthesis. Proteins placed by automatic annotation (unreviewed entries).

Sub-pathway: acetyl-CoA from acetate
Step 1 of 2: acetate kinase (EC 2.7.2.1). Genes: ackA (NONO_c72120, W5TS45)
  acetate + ATP = acetyl phosphate + ADP [RHEA:11352]
Step 2 of 2: phosphate acetyltransferase (EC 2.3.1.8). Genes: pta (NONO_c72130, W5TRH6)
  acetyl-CoA + phosphate = acetyl phosphate + CoA [RHEA:19521]
